acetyl-CoA biosynthesis III (from citrate)

Organism: Zea mays CML333
Source: MaizeGDB_E2P2_CML333 E2P2 pathway table (computationally predicted pathway/genome database)

Identifier: PWY-5172
Pathway class: Acetyl-CoA Biosynthesis
Evidence in the reference record: computational

Summary (from the reference record of this pathway):
Acetyl-CoA is a central metabolite that plays important roles in many aspects of metabolism. In plants, like in animals, mitochondrial acetyl-CoA feeds into the TCA cycle for the generation of energy and reducing power. In the plastid, acetyl-CoA serves as a substrate for de novo fatty acid biosynthesis. In the plant cell cytosol, acetyl-CoA, its derivative malonyl-CoA to be precise, is a precursor for the synthesis of very long chain fatty acids and many secondary metabolites including flavonoids and terpenoids. The distinct pools of acetyl-CoA are generated via different biosynthetic routes in plants. The mitochondrial and plastid acetyl-CoA pools are derived from pyruvate by pyruvate dehydrogenase complex (see pathway pyruvate decarboxylation to acetyl CoA), whereas, the cytosolic pool is derived from citrate and ATP, catalyzed by ATP-citrate lyase. Besides plants, the pathway for acetyl-CoA biosynthesis from cirate, illustrated here, also occurs in vertebrates. In vertebrates, de novo fatty acid biosynthesis and cholesterol genesis are cytosolic processes. The acetyl-CoA synthesized from citrate in the cytosol feeds into these processes.

Steps:
1. citrate + coenzyme A + ATP => oxaloacetate + acetyl-CoA + phosphate + ADP (EC 2.3.3.8; ATP-CITRATE-PRO-S--LYASE-RXN)
   enzyme: ATP citrate synthase, encoded by Zm00026ab032600, Zm00026ab041250, Zm00026ab082060, Zm00026ab130470, Zm00026ab132100, Zm00026ab137320, Zm00026ab145900, Zm00026ab166050, Zm00026ab184550, Zm00026ab343510, Zm00026ab346060

Genes (11): Zm00026ab032600, Zm00026ab041250, Zm00026ab082060, Zm00026ab130470, Zm00026ab132100, Zm00026ab137320, Zm00026ab145900, Zm00026ab166050, Zm00026ab184550, Zm00026ab343510, Zm00026ab346060
